One subsystem of EMBL GEMs Streptomyces pristinaespiralis HCCB 10218, a genome-scale metabolic model of Streptomyces pristinaespiralis HCCB 10218: 7 reactions and 1 gene.
The model file names no subsystems; reactions are grouped by the subsystem or pathway that their identifiers have in BiGG, VMH, KEGG or MetaCyc, so a group may be only a fragment of its pathway.

- O2 + Ethanesulfonate + Flavin mononucleotide reduced => Acetaldehyde + FMN + H+ + H2O + Sulfite in the cytosol. FMN dependent monooxygenase  ethanesulfonate, encoded by H3L99_RS15455.
- Methanesulfonate + O2 + Flavin mononucleotide reduced => Formaldehyde + FMN + H+ + H2O + Sulfite in the cytosol. FmnRD dependent monooxygenase  methanesulfonate, encoded by H3L99_RS15455.
- O2 + Butanesulfonate + Flavin mononucleotide reduced => Butanal + FMN + H+ + H2O + Sulfite in the cytosol. FMN dependent monooxygenase  butanesulfonate, encoded by H3L99_RS15455.
- O2 + Flavin mononucleotide reduced + Hexanesulfonate => FMN + H+ + H2O + Sulfite + Hexanal in the cytosol. FMN dependent monooxygenase  hexanesulfonate, encoded by H3L99_RS15455.
- O2 + Taurine + Flavin mononucleotide reduced => FMN + H+ + H2O + Sulfite + Aminoacetaldehyde in the cytosol. FMN dependent monooxygenase  taurine, encoded by H3L99_RS15455.
- O2 + Flavin mononucleotide reduced + Sulfoacetate => FMN + Glyoxylate + H+ + H2O + Sulfite in the cytosol. FMN dependent monooxygenase  sulfoacetate, encoded by H3L99_RS15455.
- O2 + Flavin mononucleotide reduced + Isethionate => FMN + Glycolaldehyde + H+ + H2O + Sulfite in the cytosol. FMN dependent monooxygenase  isethionate, encoded by H3L99_RS15455.

Subsystem: Phosphate and sulfur